Organism: Populus trichocarpa
Source: MapMan bin assignment (PLAZA 5.0)

Genes assigned to this bin (2):
- LOC7464657 (uncharacterized LOC7464657)
- LOC7468724 (uncharacterized LOC7468724)

MapMan bin: Multi-process regulation > Rop-GTPase regulatory system > RopGEF guanine nucleotide exchange factor activities > exchange factor (SWAP70)
Identifier: 27.4.3.3
Parent bin: Multi-process regulation > Rop-GTPase regulatory system > RopGEF guanine nucleotide exchange factor activities
